A KEGG organism pathway
Organism: Dolichospermum flos-aquae (Prokaryotes > Bacteria > Cyanobacteriota > Dolichospermum)
Projected from a reference pathway through KEGG orthologs, so not all of it need apply to this organism.

Reaction sequence 1
(1) beta-D-Glucose 6-phosphate => D-Glucono-1,5-lactone 6-phosphate. beta-D-Glucose 6-phosphate + NADP+ <=> D-Glucono-1,5-lactone 6-phosphate + NADPH + H+ (R02736, EC 1.1.1.363, 1.1.1.49). Catalysed by glucose-6-phosphate 1-dehydrogenase: HGD76_09800. Alternatively: beta-D-Glucose 6-phosphate + NAD+ <=> D-Glucono-1,5-lactone 6-phosphate + NADH + H+ (R10907, EC 1.1.1.363). Catalysed by glucose-6-phosphate 1-dehydrogenase: HGD76_09800.
(2) D-Glucono-1,5-lactone 6-phosphate => 6-Phospho-D-gluconate. D-Glucono-1,5-lactone 6-phosphate + H2O <=> 6-Phospho-D-gluconate (R02035, EC 3.1.1.31). Catalysed by 6-phosphogluconolactonase: pgl (HGD76_02805).
(3) 6-Phospho-D-gluconate => D-Ribulose 5-phosphate. 6-Phospho-D-gluconate + NADP+ <=> D-Ribulose 5-phosphate + CO2 + NADPH + H+ (R01528, EC 1.1.1.44). Catalysed by 6-phosphogluconate dehydrogenase: gndA (HGD76_18075). Alternatively: 6-Phospho-D-gluconate + NAD+ <=> D-Ribulose 5-phosphate + CO2 + NADH + H+ (R10221, EC 1.1.1.343). Catalysed by 6-phosphogluconate dehydrogenase: gndA.
(4) D-Ribulose 5-phosphate <=> D-Xylulose 5-phosphate (R01529, EC 5.1.3.1). Catalysed by ribulose-phosphate 3-epimerase: HGD76_04075.
(5) From the product of step 3: D-Ribulose 5-phosphate <=> D-Ribose 5-phosphate. D-Ribose 5-phosphate <=> D-Ribulose 5-phosphate (R01056, EC 5.3.1.6). Catalysed by ribose 5-phosphate isomerase A: rpiA (HGD76_08305).
(6) D-Ribose 5-phosphate + D-Xylulose 5-phosphate <=> Sedoheptulose 7-phosphate + D-Glyceraldehyde 3-phosphate. Sedoheptulose 7-phosphate + D-Glyceraldehyde 3-phosphate <=> D-Ribose 5-phosphate + D-Xylulose 5-phosphate (R01641, EC 2.2.1.1). Catalysed by transketolase: tkt (HGD76_05970).
(7) Sedoheptulose 7-phosphate + D-Glyceraldehyde 3-phosphate <=> D-Erythrose 4-phosphate + D-Fructose 6-phosphate (R08575, EC 2.2.1.2). Catalysed by transaldolase: HGD76_16505, HGD76_22735.
(8) D-Erythrose 4-phosphate + D-Xylulose 5-phosphate <=> D-Fructose 6-phosphate + D-Glyceraldehyde 3-phosphate. D-Fructose 6-phosphate + D-Glyceraldehyde 3-phosphate <=> D-Erythrose 4-phosphate + D-Xylulose 5-phosphate (R01067, EC 2.2.1.1). Catalysed by transketolase: tkt.
(9) D-Fructose 6-phosphate <=> alpha-D-Glucose 6-phosphate. alpha-D-Glucose 6-phosphate <=> D-Fructose 6-phosphate (R13199, EC 5.3.1.9). Catalysed by glucose-6-phosphate isomerase: HGD76_04445.
(10) alpha-D-Glucose 6-phosphate <=> beta-D-Glucose 6-phosphate (R02739, EC 5.3.1.9). Catalysed by glucose-6-phosphate isomerase: HGD76_04445.

Reaction sequence 2 (genes listed for only part of it)
(1) D-Ribulose 5-phosphate + Formaldehyde <=> D-arabino-Hex-3-ulose 6-phosphate. Reaction R05338. No gene is listed for this step.
(2) D-arabino-Hex-3-ulose 6-phosphate <=> D-Fructose 6-phosphate. Reaction R05339. No gene is listed for this step.
(3) D-Fructose 6-phosphate => D-Fructose 1,6-bisphosphate. ATP + D-Fructose 6-phosphate <=> ADP + D-Fructose 1,6-bisphosphate (R00756, EC 2.7.1.11). Catalysed by ATP-dependent phosphofructokinase / diphosphate-dependent phosphofructokinase: HGD76_13380.
(4) D-Fructose 1,6-bisphosphate <=> D-Glyceraldehyde 3-phosphate. D-Fructose 1,6-bisphosphate <=> Glycerone phosphate + D-Glyceraldehyde 3-phosphate (R01068, EC 4.1.2.13). Catalysed by fructose-bisphosphate aldolase, class II: fba (HGD76_08800).

Further reactions
  2-Dehydro-3-deoxy-6-phospho-D-gluconate <=> D-Glyceraldehyde 3-phosphate + Pyruvate (R05605, EC 4.1.2.14). Catalysed by 2-dehydro-3-deoxyphosphogluconate aldolase / (4S)-4-hydroxy-2-oxoglutarate aldolase: HGD76_22500.
  D-Ribose 5-phosphate <=> 5-Phospho-alpha-D-ribose 1-diphosphate. ATP + D-Ribose 5-phosphate <=> AMP + 5-Phospho-alpha-D-ribose 1-diphosphate (R01049, EC 2.7.6.1). Catalysed by ribose-phosphate pyrophosphokinase: HGD76_08330.
  D-Xylulose 5-phosphate => D-Glyceraldehyde 3-phosphate. D-Xylulose 5-phosphate + Orthophosphate <=> Acetyl phosphate + D-Glyceraldehyde 3-phosphate + H2O (R01621, EC 4.1.2.9). Catalysed by xylulose-5-phosphate/fructose-6-phosphate phosphoketolase: HGD76_03570.
  D-Fructose 6-phosphate <=> D-Fructose 1,6-bisphosphate. Diphosphate + D-Fructose 6-phosphate <=> Orthophosphate + D-Fructose 1,6-bisphosphate (R00764, EC 2.7.1.90). Catalysed by ATP-dependent phosphofructokinase / diphosphate-dependent phosphofructokinase: HGD76_13380.
  D-Fructose 1,6-bisphosphate => D-Fructose 6-phosphate. D-Fructose 1,6-bisphosphate + H2O <=> D-Fructose 6-phosphate + Orthophosphate (R00762, EC 3.1.3.11). Catalysed by fructose-1,6-bisphosphatase I: fbp (HGD76_09805); fructose-1,6-bisphosphatase II / sedoheptulose-1,7-bisphosphatase: glpX (HGD76_22780).
  alpha-D-Glucose 6-phosphate <=> beta-D-Fructose 6-phosphate (R02740, EC 5.3.1.9). Catalysed by glucose-6-phosphate isomerase: HGD76_04445.
  2-Deoxy-D-ribose 5-phosphate <=> D-Glyceraldehyde 3-phosphate. 2-Deoxy-D-ribose 5-phosphate <=> D-Glyceraldehyde 3-phosphate + Acetaldehyde (R01066, EC 4.1.2.4). Catalysed by deoxyribose-phosphate aldolase: deoC (HGD76_06805).

Compounds on the reference map, across all species
Pyruvate; D-Glucose; D-Fructose 6-phosphate; D-Ribose 5-phosphate; D-Glyceraldehyde 3-phosphate; 5-Phospho-alpha-D-ribose 1-diphosphate; D-Ribose; 3-Phospho-D-glycerate; D-Glucono-1,5-lactone; D-Ribulose 5-phosphate; 2-Dehydro-3-deoxy-D-gluconate; beta-D-Glucose; D-Xylulose 5-phosphate; D-Gluconic acid; D-Glycerate; D-Erythrose 4-phosphate; 6-Phospho-D-gluconate; D-Fructose 1,6-bisphosphate; D-Glyceraldehyde; alpha-D-Ribose 1-phosphate; 2-Phospho-D-glycerate; alpha-D-Glucose 6-phosphate; 2-Deoxy-D-ribose 1-phosphate; 2-Deoxy-D-ribose 5-phosphate; D-Ribose 1,5-bisphosphate; beta-D-Glucose 6-phosphate; D-Ribulose 1,5-bisphosphate; 6-Phospho-2-dehydro-D-gluconate; D-Glucono-1,5-lactone 6-phosphate; Deoxyribose; Sedoheptulose; 2-Amino-2-deoxy-D-gluconate; 2-Dehydro-3-deoxy-6-phospho-D-gluconate; Sedoheptulose 7-phosphate; D-arabino-Hex-3-ulose 6-phosphate; 2-Keto-D-gluconic acid; D-Glucosaminate-6-phosphate

Name of this pathway: Pentose phosphate pathway - Dolichospermum flos-aquae
KEGG pathway dfs00030
Class: Metabolism > Carbohydrate metabolism

The pentose phosphate pathway is a process of glucose turnover that produces NADPH as reducing equivalents and pentoses as essential parts of nucleotides. There are two different phases in the pathway. One is irreversible oxidative phase in which glucose-6P is converted to ribulose-5P by oxidative decarboxylation, and NADPH is generated. The other is reversible non-oxidative phase in which phosphorylated sugars are interconverted to generate xylulose-5P, ribulose-5P, and ribose-5P. Phosphoribosyl pyrophosphate (PRPP) formed from ribose-5P is an activated compound used in the biosynthesis of histidine and purine/pyrimidine nucleotides. This pathway map also shows the Entner-Doudoroff pathway where 6-P-gluconate is dehydrated and then cleaved into pyruvate and glyceraldehyde-3P.

Modules complete in this genome
  Pentose phosphate pathway (Pentose phosphate cycle) (M00004)
  PRPP biosynthesis, ribose-5P => PRPP (M00005)
  Pentose phosphate pathway, oxidative phase, glucose-6P => ribulose-5P (M00006)
  Pentose phosphate pathway, non-oxidative phase, fructose-6P => ribose-5P (M00007)

Related pathways
  Glycolysis / Gluconeogenesis; Pentose and glucuronate interconversions; Galactose metabolism; Purine metabolism; Pyrimidine metabolism; Histidine metabolism; Glyoxylate and dicarboxylate metabolism; Vitamin B6 metabolism
